L-tryptophan biosynthesis in Qipengyuania aquimaris

Class: Amino-acid biosynthesis. Proteins placed by automatic annotation (unreviewed entries).

Sub-pathway: L-tryptophan from chorismate
Step 1 of 5: anthranilate synthase (EC 4.1.3.27). Genes: trpE (GRI34_04430, A0A6I4TKQ7)
  chorismate + L-glutamine = anthranilate + pyruvate + L-glutamate + H(+) [RHEA:21732]
Step 2 of 5: anthranilate phosphoribosyltransferase (EC 2.4.2.18). Genes: trpD (GRI34_04410, A0A6I4TM82)
  N-(5-phospho-beta-D-ribosyl)anthranilate + diphosphate = 5-phospho-alpha-D-ribose 1-diphosphate + anthranilate [RHEA:11768]
Step 3 of 5: phosphoribosylanthranilate isomerase (EC 5.3.1.24). Genes: trpF (GRI34_03380, A0A6I4TLK0)
  N-(5-phospho-beta-D-ribosyl)anthranilate = 1-(2-carboxyphenylamino)-1-deoxy-D-ribulose 5-phosphate [RHEA:21540]
Step 4 of 5: indole-3-glycerol-phosphate synthase (EC 4.1.1.48). Genes: trpC (GRI34_04405, A0A6I4THY4)
  1-(2-carboxyphenylamino)-1-deoxy-D-ribulose 5-phosphate + H(+) = (1S,2R)-1-C-(indol-3-yl)glycerol 3-phosphate + CO2 + H2O [RHEA:23476]
Step 5 of 5: tryptophan synthase (EC 4.2.1.20). Genes: trpA (GRI34_05260, A0A6I4TKQ4), trpB (GRI34_05250, A0A6I4TL77)
  (1S,2R)-1-C-(indol-3-yl)glycerol 3-phosphate + L-serine = D-glyceraldehyde 3-phosphate + L-tryptophan + H2O [RHEA:10532]
